RNA processing > RNA homeostasis > non-canonical RNA decapping and decay > decapping nuclease (DXO1)
Marchantia polymorpha, MapMan bin assignment (MapMan store resource 538)

Identifier: 16.4.4.1
Parent bin: RNA processing > RNA homeostasis > non-canonical RNA decapping and decay

Genes assigned to this bin (1):
- mapoly0062s0029
